MapMan bin: RNA biosynthesis > RNA polymerase II-dependent transcription > transcription co-activation > MEDIATOR complex > head module > component MED11
Species: Helianthus annuus
Database: MapMan bin assignment (PLAZA 5.0)
Identifier: 15.3.4.4.1.3
Parent bin: RNA biosynthesis > RNA polymerase II-dependent transcription > transcription co-activation > MEDIATOR complex > head module

Genes assigned to this bin (2):
- HanXRQChr15g0470051
- HanXRQChr05g0129341
